Butanoate metabolism in Halobacillus litoralis

Class: Lipid metabolism. Proteins placed by automatic annotation (unreviewed entries).

Other members. Genes: HLI_14285 (A0A410MF65), GLV98_08545 (A0A845E4C4)
